MapMan bin: RNA processing > RNA surveillance > exosome complex > associated co-factor activities > exoribonuclease (Dis3/RRP44)
Species: Elaeis guineensis
Database: MapMan bin assignment (PLAZA 5.0)
Identifier: 16.4.1.2.2
Parent bin: RNA processing > RNA surveillance > exosome complex > associated co-factor activities

Genes assigned to this bin (2):
- p5.00_sc00140_p0046
- p5.00_sc00262_p0006
